A KEGG organism pathway
Organism: Klebsiella quasipneumoniae (Prokaryotes > Bacteria > Enterobacteria > Klebsiella)
Derived from the reference map by orthology, which does not show that the pathway is active here.

Reactions:
* Phosphonoacetaldehyde => Acetaldehyde. Phosphonoacetaldehyde + H2O <=> Acetaldehyde + Orthophosphate (R00747, EC 3.11.1.1). Catalysed by phosphonoacetaldehyde hydrolase: AVR78_04220.
* Methylphosphonate => alpha-D-Ribose 1-methylphosphonate 5-triphosphate. ATP + Methylphosphonate <=> alpha-D-Ribose 1-methylphosphonate 5-triphosphate + Adenine (R10185, EC 2.7.8.37). Catalysed by alpha-D-ribose 1-methylphosphonate 5-triphosphate synthase subunit PhnL: AVR78_06365; alpha-D-ribose 1-methylphosphonate 5-triphosphate synthase subunit PhnI: AVR78_06380; alpha-D-ribose 1-methylphosphonate 5-triphosphate synthase subunit PhnH: AVR78_06385; alpha-D-ribose 1-methylphosphonate 5-triphosphate synthase subunit PhnG: AVR78_06390.
* alpha-D-Ribose 1-methylphosphonate 5-triphosphate => alpha-D-Ribose 1-methylphosphonate 5-phosphate. alpha-D-Ribose 1-methylphosphonate 5-triphosphate + H2O <=> alpha-D-Ribose 1-methylphosphonate 5-phosphate + Diphosphate (R10186, EC 3.6.1.63). Catalysed by alpha-D-ribose 1-methylphosphonate 5-triphosphate diphosphatase: AVR78_06360.
* alpha-D-Ribose 1-methylphosphonate 5-phosphate => Methane + alpha-D-Ribose 1,2-cyclic phosphate 5-phosphate. alpha-D-Ribose 1-methylphosphonate 5-phosphate + S-Adenosyl-L-methionine + Reduced acceptor <=> alpha-D-Ribose 1,2-cyclic phosphate 5-phosphate + Methane + L-Methionine + 5'-Deoxyadenosine + Acceptor (R10204, EC 4.7.1.1). Catalysed by alpha-D-ribose 1-methylphosphonate 5-phosphate C-P lyase: AVR78_06375.
* alpha-D-Ribose 1,2-cyclic phosphate 5-phosphate => D-Ribose 1,5-bisphosphate. alpha-D-Ribose 1,2-cyclic phosphate 5-phosphate + H2O <=> D-Ribose 1,5-bisphosphate (R10205, EC 3.1.4.55). Catalysed by phosphoribosyl 1,2-cyclic phosphate phosphodiesterase: AVR78_06350.
* 2-Aminoethylphosphonate => Phosphonoacetaldehyde. 2-Aminoethylphosphonate + Pyruvate <=> Phosphonoacetaldehyde + L-Alanine (R04152, EC 2.6.1.37). Catalysed by 2-aminoethylphosphonate-pyruvate transaminase: AVR78_04215.

Compounds on the reference map, across all species:
Pyruvate; Acetate; Glycine; Formate; Phosphoenolpyruvate; Acetaldehyde; D-Ribose 5-phosphate; D-Ribose 1,5-bisphosphate; Methane; 3-Phosphonopyruvate; Phosphonoacetaldehyde; 2-Aminoethylphosphonate; L-Phosphinothricin; 2-Amino-3-phosphonopropanoate; CMP-2-aminoethylphosphonate; CMP-N-trimethyl-2-aminoethylphosphonate; Diacylglyceryl-2-aminoethylphosphonate; Diacylglyceryl-N-trimethyl-2-aminoethylphosphonate; Lipophosphonoglycan; (2-Amino-1-hydroxyethyl)phosphonate; N-Monomethyl-2-aminoethylphosphonate; N-Dimethyl-2-aminoethylphosphonate; Ceramide 2-aminoethylphosphonate; Phosphonoacetate; Ciliatocholate; 1-Carboxyvinyl carboxyphosphonate; 3-(Hydrohydroxyphosphoryl)pyruvate; 2-Hydroxyethylphosphonate; Hydroxymethylphosphonate; Phosphonoformate; Bialaphos; N-Trimethyl-2-aminoethylphosphonate; Rhizocticin B; 2-Oxo-4-phosphonobutanoate; FR 900098; Formylphosphonate; Rhizocticin A; Phosphonoformyl-CMP; 2-Phosphinomethylmalate; Deamino-alpha-keto-demethylphosphinothricin; N-Acetyldemethylphosphinothricin; N-Acetyldemethylphosphinothricin tripeptide; N-Acetylbialaphos; N-Acetylphosphinothricin; Rhizocticin C; Rhizocticin D; Demethylphosphinothricin; Methylphosphonate; alpha-D-Ribose 1-methylphosphonate 5-triphosphate; alpha-D-Ribose 1-methylphosphonate 5-phosphate; alpha-D-Ribose 1,2-cyclic phosphate 5-phosphate; D-Ribose 2,5-bisphosphate; 3-Phosphinomethylmalate; 2-Acetamidoethylphosphonate; N-Ethylacetamide; (R)-2-(Phosphonomethyl)malate; (1R)-(2-Amino-1-hydroxyethyl)phosphonate

Name of this pathway: Phosphonate and phosphinate metabolism - Klebsiella quasipneumoniae
KEGG pathway kqu00440
Class: Metabolism > Metabolism of other amino acids

Natural products containing carbon-phosphorous bonds, so-called C-P compounds, are derivatives of phosphonate and phosphinate with substitution of alkyl group for hydrogen of phosphorus-hydrogen bonds. C-P compounds have been found in many organisms, but only protists and bacteria, mostly Actinobacteria, have biosynthetic capacity. A common reaction in the biosynthetic pathway is C-P bond forming reaction from phosphoenolpyruvate (PEP) to phosphonopyruvate (PnPy) catalyzed by PEP phosphomutase. 2-Aminoethylphosphonate (AEP) is the most abundant C-P compound in the natural world. AEP derivatives include phosphonoprotein, phosphonoglycan, and phosphonolipid. Other known C-P compounds are bioactive substances used in medicine (antibiotics) and agriculture (herbicide) such as fosfomycin, FR-33289, rhizocticin, and bialaphos.

Related pathways:
* Glycolysis / Gluconeogenesis; Pentose phosphate pathway; Glycine, serine and threonine metabolism
